Glycogen biosynthesis in Rosellinia necatrix

Class: Glycan biosynthesis. Proteins placed by automatic annotation (unreviewed entries).

Member: glycogen(starch) synthase (EC 2.4.1.11). Genes: SAMD00023353_0902860 (A0A1W2TL79)
  [(1->4)-alpha-D-glucosyl](n) + UDP-alpha-D-glucose = [(1->4)-alpha-D-glucosyl](n+1) + UDP + H(+) [RHEA:18549]
Other members. Genes: A0A1W2TEF9, SAMD00023353_9700200 (A0A1W2TW81)
